A KEGG organism pathway
Organism: Vreelandella sp. SM1641 (Prokaryotes > Bacteria > other Gammaproteobacteria > Vreelandella)
The steps and any description are KEGG's general ones. This genome's genes are matched to them by orthology.

Reaction sequence 1
1) Acetyl-CoA <=> Acetyl phosphate. Acetyl-CoA + Orthophosphate <=> CoA + Acetyl phosphate (R00230, EC 2.3.1.8). Catalysed by phosphate acetyltransferase: V8F66_22430.
2) Acetyl phosphate <=> Acetate. ATP + Acetate <=> ADP + Acetyl phosphate (R00315, EC 2.7.2.1). Catalysed by acetate kinase: V8F66_22435.

Further reactions
2-Oxoglutarate + Taurine => L-Glutamate + Sulfoacetaldehyde. Taurine + 2-Oxoglutarate <=> Sulfoacetaldehyde + L-Glutamate (R01684, EC 2.6.1.55). Catalysed by taurine---2-oxoglutarate transaminase: V8F66_18895.
Sulfoacetaldehyde => 2-Hydroxyethanesulfonate. Sulfoacetaldehyde + NADPH + H+ <=> 2-Hydroxyethanesulfonate + NADP+ (R02600, EC 1.1.1.313). Catalysed by sulfoacetaldehyde reductase: V8F66_18900.
L-Glutamate => 2-Oxoglutarate. L-Glutamate + NAD+ + H2O <=> 2-Oxoglutarate + Ammonia + NADH + H+ (R00243, EC 1.4.1.2). Catalysed by glutamate dehydrogenase: V8F66_06215.
Taurine => 5-L-Glutamyl-taurine. (5-L-Glutamyl)-peptide + Taurine <=> Peptide + 5-L-Glutamyl-taurine (R01687, EC 2.3.2.2). Catalysed by gamma-glutamyltranspeptidase / glutathione hydrolase: V8F66_04900, ggt (V8F66_11715).
L-Alanine <=> Pyruvate. L-Alanine + NAD+ + H2O <=> Pyruvate + Ammonia + NADH + H+ (R00396, EC 1.4.1.1). Catalysed by alanine dehydrogenase: ald (V8F66_02405).

Name of this pathway: Taurine and hypotaurine metabolism - Vreelandella sp. SM1641
KEGG pathway vrs00430
Class: Metabolism > Metabolism of other amino acids

Modules complete in this genome
Phosphate acetyltransferase-acetate kinase pathway, acetyl-CoA => acetate (M00579)
